Pathway: Biosynthesis of type II polyketide backbone - Streptomyces solicamelliae
KEGG pathway ssoc01056
Organism: Streptomyces solicamelliae (Prokaryotes > Bacteria > Actinomycetota > Streptomyces)
Projected from a reference pathway through KEGG orthologs, so not all of it need apply to this organism.
Class: Metabolism > Metabolism of terpenoids and polyketides

Reactions:
  Malonyl-CoA => 3,5,7,9,11,13,15-Heptaoxo-hexadecanoyl-[acp]. 8 Malonyl-CoA + Acyl-carrier protein <=> 3,5,7,9,11,13,15-Heptaoxo-hexadecanoyl-[acp] + 8 CO2 + 8 CoA (R09258, EC 2.3.1.-). Catalysed by minimal PKS ketosynthase (KS/KS alpha): ABZO31_11610, ABZO31_28395; minimal PKS chain-length factor (CLF/KS beta): ABZO31_11615, ABZO31_28400; minimal PKS acyl carrier protein: ABZO31_11620, ABZO31_28405.
  3,5,7,9,11,13,15-Heptaoxo-hexadecanoyl-[acp] <=> 7,9,12-Octaketide intermediate 1 (R09259). Catalysed by minimal PKS ketosynthase (KS/KS alpha): ABZO31_11610, ABZO31_28395; minimal PKS chain-length factor (CLF/KS beta): ABZO31_11615, ABZO31_28400; minimal PKS acyl carrier protein: ABZO31_11620, ABZO31_28405.
  7,9,12-Octaketide intermediate 1 => 7,9,12-Octaketide intermediate 2. 7,9,12-Octaketide intermediate 1 + NADPH + H+ <=> 7,9,12-Octaketide intermediate 2 + NADP+ (R09262, EC 1.1.1.-). Catalysed by ketoreductase: fabG (ABZO31_28410).
  7,9,12-Octaketide intermediate 2 => 7,9,12-Octaketide intermediate 3. 7,9,12-Octaketide intermediate 2 <=> 7,9,12-Octaketide intermediate 3 + 2 H2O (R09265, EC 4.2.1.-). Catalysed by aromatase: ABZO31_28415.
  Malonamoyl-[acyl-carrier protein] + Malonyl-CoA => 18-Carbamoyl-3,5,7,9,11,13,15,17-octaoxooctadecanoyl-[acp]. Malonamoyl-[acyl-carrier protein] + 8 Malonyl-CoA <=> 18-Carbamoyl-3,5,7,9,11,13,15,17-octaoxooctadecanoyl-[acp] + 8 CO2 + 8 CoA (R11516, EC 2.3.1.260). Catalysed by minimal PKS ketosynthase (KS/KS alpha): ABZO31_11610, ABZO31_28395; minimal PKS chain-length factor (CLF/KS beta): ABZO31_11615, ABZO31_28400; minimal PKS acyl carrier protein: ABZO31_11620, ABZO31_28405.
  18-Carbamoyl-3,5,7,9,11,13,15,17-octaoxooctadecanoyl-[acp] => C-9 Reduced nonaketamide. 18-Carbamoyl-3,5,7,9,11,13,15,17-octaoxooctadecanoyl-[acp] + NADPH + H+ <=> C-9 Reduced nonaketamide + NADP+ (R06642, EC 1.1.1.-). Catalysed by ketoreductase: fabG.
  Malonyl-CoA => 3,5,7,9,11,13,15,17,19-Nonaoxo-eicosanoyl-[acp]. 10 Malonyl-CoA + Acyl-carrier protein <=> 3,5,7,9,11,13,15,17,19-Nonaoxo-eicosanoyl-[acp] + 10 CO2 + 10 CoA (R06643, EC 2.3.1.235, 2.3.1.-). Catalysed by minimal PKS ketosynthase (KS/KS alpha): ABZO31_11610, ABZO31_28395; minimal PKS chain-length factor (CLF/KS beta): ABZO31_11615, ABZO31_28400; minimal PKS acyl carrier protein: ABZO31_11620, ABZO31_28405.
  7,9,12-Decaketide intermediate 1 => 7,9,12-Decaketide intermediate 2. 7,9,12-Decaketide intermediate 1 + NADPH + H+ <=> 7,9,12-Decaketide intermediate 2 + NADP+ (R09263, EC 1.1.1.-). Catalysed by ketoreductase: fabG.
  Acetyl-CoA + Malonyl-CoA => 3,5,7,9,11,13,15-Heptaoxo-hexadecanoyl-[acp]. Acetyl-CoA + 7 Malonyl-CoA + Acyl-carrier protein <=> 3,5,7,9,11,13,15-Heptaoxo-hexadecanoyl-[acp] + 7 CO2 + 7 CoA (R06635, EC 2.3.1.-). Catalysed by minimal PKS ketosynthase (KS/KS alpha): ABZO31_11610, ABZO31_28395; minimal PKS chain-length factor (CLF/KS beta): ABZO31_11615, ABZO31_28400; minimal PKS acyl carrier protein: ABZO31_11620, ABZO31_28405.
  Butanoyl-CoA + Malonyl-CoA => 3,5,7,9,11,13,15-Heptaoxo-octadecanoyl-[acp]. Butanoyl-CoA + 7 Malonyl-CoA + Acyl-carrier protein <=> 3,5,7,9,11,13,15-Heptaoxo-octadecanoyl-[acp] + 7 CO2 + 7 CoA (R06637, EC 2.3.1.-). Catalysed by minimal PKS ketosynthase (KS/KS alpha): ABZO31_11610, ABZO31_28395; minimal PKS chain-length factor (CLF/KS beta): ABZO31_11615, ABZO31_28400; minimal PKS acyl carrier protein: ABZO31_11620, ABZO31_28405.
  Malonyl-CoA + Propanoyl-CoA => 3,5,7,9,11,13,15,17,19-Nonaoxo-henicosanoyl-[acp]. Propanoyl-CoA + 9 Malonyl-CoA + Acyl-carrier protein <=> 3,5,7,9,11,13,15,17,19-Nonaoxo-henicosanoyl-[acp] + 9 CO2 + 9 CoA (R06644, EC 2.3.1.-). Catalysed by minimal PKS ketosynthase (KS/KS alpha): ABZO31_11610, ABZO31_28395; minimal PKS chain-length factor (CLF/KS beta): ABZO31_11615, ABZO31_28400; minimal PKS acyl carrier protein: ABZO31_11620, ABZO31_28405.
  Links 7,9,12-Decaketide intermediate 4 and 7,9,12-Decaketide intermediate 5. 7,9,12-Decaketide intermediate 4 + NADPH + H+ <=> 7,9,12-Decaketide intermediate 5 + NADP+ (R09264, EC 1.1.1.-). Catalysed by ketoreductase: fabG.
  Butanoyl-CoA + Malonyl-CoA => 3,5,7,9,11,13,15,17,19-Nonaoxo-docosanoyl-[acp]. Butanoyl-CoA + 9 Malonyl-CoA + Acyl-carrier protein <=> 3,5,7,9,11,13,15,17,19-Nonaoxo-docosanoyl-[acp] + 9 CO2 + 9 CoA (R06645, EC 2.3.1.-). Catalysed by minimal PKS ketosynthase (KS/KS alpha): ABZO31_11610, ABZO31_28395; minimal PKS chain-length factor (CLF/KS beta): ABZO31_11615, ABZO31_28400; minimal PKS acyl carrier protein: ABZO31_11620, ABZO31_28405.

Modules complete in this genome:
  Type II polyketide backbone biosynthesis, acyl-CoA + malonyl-CoA => polyketide (M00778)
